Organism: Oryzias latipes. Proteins placed by automatic annotation (unreviewed entries).

Member: phosphatidate phosphatase (EC 3.1.3.4); diacylglycerol diphosphate phosphatase (EC 3.6.1.75); 2-lysophosphatidate phosphatase (EC 3.1.3.106). Genes: plpp1a (H2LLG8)
  a 1,2-diacyl-sn-glycero-3-phosphate + H2O = a 1,2-diacyl-sn-glycerol + phosphate [RHEA:27429]
  sphing-4-enine 1-phosphate + H2O = sphing-4-enine + phosphate [RHEA:27518]
  1,2-di-(9Z-octadecenoyl)-sn-glycero-3-phosphate + H2O = 1,2-di-(9Z-octadecenoyl)-sn-glycerol + phosphate [RHEA:43244]
  an N-acylsphing-4-enine 1-phosphate + H2O = an N-acylsphing-4-enine + phosphate [RHEA:33743]
  (9Z)-octadecenoyl-sn-glycero-3-phosphate + H2O = (9Z-octadecenoyl)-glycerol + phosphate [RHEA:50884]
  a monoacyl-sn-glycero-3-phosphate + H2O = a monoacylglycerol + phosphate [RHEA:46736]
  1,2-dihexadecanoyl-sn-glycero-3-phosphate + H2O = 1,2-dihexadecanoyl-sn-glycerol + phosphate [RHEA:43236]
  N-(octanoyl)-sphing-4-enine-1-phosphate + H2O = N-octanoylsphing-4-enine + phosphate [RHEA:62040]
  N-(9Z-octadecenoyl)-ethanolamine phosphate + H2O = N-(9Z-octadecenoyl) ethanolamine + phosphate [RHEA:62160]
  1-(9Z-octadecenoyl)-sn-glycero-3-phosphate + H2O = 1-(9Z-octadecenoyl)-sn-glycerol + phosphate [RHEA:39835]
  a 1,2-diacyl-sn-glycerol 3-diphosphate + H2O = a 1,2-diacyl-sn-glycero-3-phosphate + phosphate + H(+) [RHEA:27449]
  a 1-acyl-sn-glycero-3-phosphate + H2O = a 1-acyl-sn-glycerol + phosphate [RHEA:33155]
  1-hexadecanoyl-2-(9Z-octadecenoyl)-sn-glycero-3-phosphate + H2O = 1-hexadecanoyl-2-(9Z-octadecenoyl)-sn-glycerol + phosphate [RHEA:41255]
Member: phosphatidate phosphatase (EC 3.1.3.4); diacylglycerol diphosphate phosphatase (EC 3.6.1.75); 2-lysophosphatidate phosphatase (EC 3.1.3.106). Genes: LOC101159828 (H2LF95)
  a 1,2-diacyl-sn-glycero-3-phosphate + H2O = a 1,2-diacyl-sn-glycerol + phosphate [RHEA:27429]
  an N-acylsphing-4-enine 1-phosphate + H2O = an N-acylsphing-4-enine + phosphate [RHEA:33743]
  N-(9Z-octadecenoyl)-ethanolamine phosphate + H2O = N-(9Z-octadecenoyl) ethanolamine + phosphate [RHEA:62160]
  (9Z)-octadecenoyl-sn-glycero-3-phosphate + H2O = (9Z-octadecenoyl)-glycerol + phosphate [RHEA:50884]
  1,2-di-(9Z-octadecenoyl)-sn-glycero-3-phosphate + H2O = 1,2-di-(9Z-octadecenoyl)-sn-glycerol + phosphate [RHEA:43244]
  N-(octanoyl)-sphing-4-enine-1-phosphate + H2O = N-octanoylsphing-4-enine + phosphate [RHEA:62040]
  1,2-dihexadecanoyl-sn-glycero-3-phosphate + H2O = 1,2-dihexadecanoyl-sn-glycerol + phosphate [RHEA:43236]
  sphing-4-enine 1-phosphate + H2O = sphing-4-enine + phosphate [RHEA:27518]
  a monoacyl-sn-glycero-3-phosphate + H2O = a monoacylglycerol + phosphate [RHEA:46736]
  a 1,2-diacyl-sn-glycerol 3-diphosphate + H2O = a 1,2-diacyl-sn-glycero-3-phosphate + phosphate + H(+) [RHEA:27449]
  1-(9Z-octadecenoyl)-sn-glycero-3-phosphate + H2O = 1-(9Z-octadecenoyl)-sn-glycerol + phosphate [RHEA:39835]
  a 1-acyl-sn-glycero-3-phosphate + H2O = a 1-acyl-sn-glycerol + phosphate [RHEA:33155]
  1-hexadecanoyl-2-(9Z-octadecenoyl)-sn-glycero-3-phosphate + H2O = 1-hexadecanoyl-2-(9Z-octadecenoyl)-sn-glycerol + phosphate [RHEA:41255]
Member: phosphatidate phosphatase (EC 3.1.3.4); diacylglycerol diphosphate phosphatase (EC 3.6.1.75); 2-lysophosphatidate phosphatase (EC 3.1.3.106). Genes: plpp1a (H2LLH1)
  a 1,2-diacyl-sn-glycero-3-phosphate + H2O = a 1,2-diacyl-sn-glycerol + phosphate [RHEA:27429]
  N-(9Z-octadecenoyl)-ethanolamine phosphate + H2O = N-(9Z-octadecenoyl) ethanolamine + phosphate [RHEA:62160]
  1,2-di-(9Z-octadecenoyl)-sn-glycero-3-phosphate + H2O = 1,2-di-(9Z-octadecenoyl)-sn-glycerol + phosphate [RHEA:43244]
  an N-acylsphing-4-enine 1-phosphate + H2O = an N-acylsphing-4-enine + phosphate [RHEA:33743]
  a monoacyl-sn-glycero-3-phosphate + H2O = a monoacylglycerol + phosphate [RHEA:46736]
  (9Z)-octadecenoyl-sn-glycero-3-phosphate + H2O = (9Z-octadecenoyl)-glycerol + phosphate [RHEA:50884]
  N-(octanoyl)-sphing-4-enine-1-phosphate + H2O = N-octanoylsphing-4-enine + phosphate [RHEA:62040]
  1,2-dihexadecanoyl-sn-glycero-3-phosphate + H2O = 1,2-dihexadecanoyl-sn-glycerol + phosphate [RHEA:43236]
  sphing-4-enine 1-phosphate + H2O = sphing-4-enine + phosphate [RHEA:27518]
  a 1,2-diacyl-sn-glycerol 3-diphosphate + H2O = a 1,2-diacyl-sn-glycero-3-phosphate + phosphate + H(+) [RHEA:27449]
  1-(9Z-octadecenoyl)-sn-glycero-3-phosphate + H2O = 1-(9Z-octadecenoyl)-sn-glycerol + phosphate [RHEA:39835]
  1-hexadecanoyl-2-(9Z-octadecenoyl)-sn-glycero-3-phosphate + H2O = 1-hexadecanoyl-2-(9Z-octadecenoyl)-sn-glycerol + phosphate [RHEA:41255]
  a 1-acyl-sn-glycero-3-phosphate + H2O = a 1-acyl-sn-glycerol + phosphate [RHEA:33155]
Other members. Genes: plpp5 (H2LBZ7), lpcat1 (H2LKA7), plpp4 (H2MDS6), lpcat2 (H2MEU4)

Pathway: phospholipid metabolism (lipid metabolism) in Oryzias latipes.
